EMBL GEMs Nocardia vinacea NBRC 16497: Transport, Outer Membrane
Organism: Nocardia vinacea NBRC 16497
23 reactions and 3 genes.
The model file names no subsystems; reactions are grouped by the subsystem or pathway that their identifiers have in BiGG, VMH, KEGG or MetaCyc, so a group may be only a fragment of its pathway.

1. 3-methylbutanoic acid transport via diffusion (extracellular to periplasm)
   3-Methylbutanoic acid [extracellular space] <=> 3-Methylbutanoic acid [periplasm]
   Genes: WP_051182425.1

2. 4-hydroxybenzaldehyde transport via diffusion (extracellular to periplasm)
   4-Hydroxybenzaldehyde [extracellular space] <=> 4-Hydroxybenzaldehyde [periplasm]
   Genes: WP_051182425.1

3. 4-Hydroxybenzoate transport (extracellular)
   4-Hydroxybenzoate [extracellular space] <=> 4-Hydroxybenzoate [periplasm]
   Genes: WP_051182425.1

4. Adenosine transport via diffusion (extracellular to periplasm)
   Adenosine [extracellular space] <=> Adenosine [periplasm]

5. Benzyl alcohol transport via diffusion (extraorganism to periplasm)
   Benzyl alcohol [periplasm] <=> Benzyl alcohol [extracellular space]
   Genes: WP_051182425.1

6. Benzoate transport via diffusion (extracellular to periplasm)
   Benzoate [extracellular space] <=> Benzoate [periplasm]
   Genes: WP_051182425.1

7. CHOLS LPAREN ex RPAREN
   Choline sulfate [extracellular space] <=> Choline sulfate [periplasm]
   Genes: WP_040690112.1

8. Deoxyadenosine transport via diffusion (extracellular to periplasm)
   Deoxyadenosine [extracellular space] <=> Deoxyadenosine [periplasm]

9. Deoxycytidine transport via diffusion (extracellular to periplasm)
   Deoxycytidine [extracellular space] <=> Deoxycytidine [periplasm]

10. Fatty acid (dodecanoate) transport via facilitated irreversible diffusion (extracellular to periplasm)
   Dodecanoate (n-C12:0) [extracellular space] => Dodecanoate (n-C12:0) [periplasm]

11. Guanine transport via diffusion (extracellular to periplasm)
   Guanine [extracellular space] <=> Guanine [periplasm]
   Genes: WP_051182425.1

12. 4-hydroxyphenylacetate transport via diffusion (extracellular to periplasm)
   4-Hydroxyphenylacetate [extracellular space] <=> 4-Hydroxyphenylacetate [periplasm]
   Genes: WP_040696063.1

13. Isobutyrate transport via diffusion (extracellular to periplasm)
   Isobutyrate [extracellular space] <=> Isobutyrate [periplasm]
   Genes: WP_051182425.1

14. Inosine transport via diffusion (extracellular to periplasm)
   Inosine [extracellular space] <=> Inosine [periplasm]

15. Xylt1
   M-Xylene [extracellular space] <=> M-Xylene [periplasm]

16. Octadecanoate transport via facilitated irreversible diffusion (extracellular to periplasm)
   Octadecanoate (n-C18:0) [extracellular space] => Octadecanoate (n-C18:0) [periplasm]

17. Octadecenoate (n-C18:1) transport via facilitated irreversible diffusion (extracellular to periplasm)
   Octadecenoate (n-C18:1) [extracellular space] => Octadecenoate (n-C18:1) [periplasm]

18. Oxalate:Formate antiporter (extracellular to periplasm)
   Oxalate [extracellular space] <=> Oxalate [periplasm]
   Genes: WP_051182425.1

19. Protoheme transport irreversible out via diffusion (periplasm to extracellular)
   Protoheme [periplasm] => Protoheme [extracellular space]

20. P Xylt1
   P-methyltoluene [extracellular space] <=> P-methyltoluene [periplasm]

21. Toluene  outer membrane porin transport
   Toluene [extracellular space] <=> Toluene [periplasm]
   Genes: WP_051182425.1

22. Tetradecanoate transport via facilitated irreversible diffusion (extracellular to periplasm)
   Tetradecanoate (n-C14:0) [extracellular space] => Tetradecanoate (n-C14:0) [periplasm]

23. Vanillin transport via diffusion  extracellular to periplasm
   Vanillin [extracellular space] <=> Vanillin [periplasm]

Genes: WP_051182425.1, WP_040690112.1, WP_040696063.1